Xylan degradation in Aplosporella prunicola CBS 121167

Class: Glycan degradation. Proteins placed by automatic annotation (unreviewed entries).

Other members. Genes: K452DRAFT_269183 (A0A6A6BF14), K452DRAFT_282093 (A0A6A6BSN7)
